Organism: Lupinus albus
Source: MapMan bin assignment (PLAZA 5.0)

Genes assigned to this bin (2):
- Lalb_Chr02g0143891
- Lalb_Chr21g0307191

MapMan bin: RNA processing > pre-mRNA splicing > U2-type-intron-specific major spliceosome > U4/U6 U5 small nuclear ribonucleoprotein particle (snRNP) > protein factor (PRPF3)
Identifier: 16.2.1.5.3
Parent bin: RNA processing > pre-mRNA splicing > U2-type-intron-specific major spliceosome > U4/U6 U5 small nuclear ribonucleoprotein particle (snRNP)
